Organism: Undibacter mobilis. Proteins placed by automatic annotation (unreviewed entries).

Sub-pathway: glutaryl-CoA from L-lysine
Step 6 of 6: dihydrolipoyllysine-residue succinyltransferase (EC 2.3.1.61). Genes: DXH78_06395 (A0A371B9I2)
  N(6)-[(R)-dihydrolipoyl]-L-lysyl-[protein] + succinyl-CoA = N(6)-[(R)-S(8)-succinyldihydrolipoyl]-L-lysyl-[protein] + CoA [RHEA:15213]

Pathway: L-lysine degradation via saccharopine pathway (amino-acid degradation) in Undibacter mobilis.
